Organism: Granulicella rosea. Proteins placed by automatic annotation (unreviewed entries).

Member: molybdopterin adenylyltransferase (EC 2.7.7.75). Genes: SAMN05421770_107161 (A0A239LPX6)
  molybdopterin + ATP + H(+) = adenylyl-molybdopterin + diphosphate [RHEA:31331]
Member: molybdopterin molybdotransferase (EC 2.10.1.1). Genes: SAMN05421770_10441 (A0A239JMK1)
  adenylyl-molybdopterin + molybdate = Mo-molybdopterin + AMP + H(+) [RHEA:35047]
Member: GTP 3',8-cyclase (EC 4.1.99.22). Genes: moaA (SAMN05421770_10726, A0A239LHI0)
  GTP + AH2 + S-adenosyl-L-methionine = (8S)-3',8-cyclo-7,8-dihydroguanosine 5'-triphosphate + 5'-deoxyadenosine + L-methionine + A + H(+) [RHEA:49576]
Other members. Genes: SAMN05421770_101763 (A0A239E3W1), SAMN05421770_10442 (A0A239JN64)

Pathway: molybdopterin biosynthesis (cofactor biosynthesis) in Granulicella rosea.
